Organism: Oleidesulfovibrio alaskensis G20. Proteins placed by automatic annotation (unreviewed entries).

Sub-pathway: L-leucine from 3-methyl-2-oxobutanoate
Step 1 of 4: 2-isopropylmalate synthase (EC 2.3.3.13). Genes: leuA (Dde_3218, Q30WD4)
  3-methyl-2-oxobutanoate + acetyl-CoA + H2O = (2S)-2-isopropylmalate + CoA + H(+) [RHEA:21524]
Step 4 of 4: branched-chain-amino-acid transaminase (EC 2.6.1.42). Genes: ilvE (Dde_0065, Q30UQ5)
  L-isoleucine + 2-oxoglutarate = (S)-3-methyl-2-oxopentanoate + L-glutamate [RHEA:24801]
  L-leucine + 2-oxoglutarate = 4-methyl-2-oxopentanoate + L-glutamate [RHEA:18321]
  L-valine + 2-oxoglutarate = 3-methyl-2-oxobutanoate + L-glutamate [RHEA:24813]

Pathway: L-leucine biosynthesis (amino-acid biosynthesis) in Oleidesulfovibrio alaskensis G20.
